AGORA2 Prevotella bergensis DSM 17361: genome-scale metabolic model of Prevotella bergensis DSM 17361 (version 2.01)
AGORA2 reconstructs the metabolism of human-associated microbes: drafts from KBase/ModelSEED refined with the DEMETER pipeline (Heinken et al. 2023, PMID 36658342).

The model has 1015 reactions, 979 metabolites and 473 genes. Metabolites by compartment: cytoplasm 799, extracellular 90, periplasm 90.
Reactions are grouped by the subsystem they have in other AGORA2 strains.

Subsystems (reactions, genes):
- Transport, periplasmatic: 180, 0
- Fatty acid synthesis: 99, 7
- Exchange/demand reaction: 99, 104
- Glycerophospholipid metabolism: 95, 13
- Nucleotide interconversion: 47, 24
- Lipopolysaccharide biosynthesis: 30, 12
- Glycolysis/gluconeogenesis: 23, 18
- Valine, leucine, and isoleucine metabolism: 20, 10
- Folate metabolism: 20, 13
- Ubiquinone and other terpenoid-quinone biosynthesis: 19, 5
- Pentose phosphate pathway: 19, 14
- Peptide metabolism: 18, 5
- Arginine and proline metabolism: 16, 13
- Citric acid cycle: 16, 15
- NAD metabolism: 15, 11
- Cell wall biosynthesis: 15, 12
- Methionine and cysteine metabolism: 14, 10
- Glycine, serine, alanine, and threonine metabolism: 14, 16
- Fructose and mannose metabolism: 13, 12
- Purine synthesis: 12, 11
- Starch and sucrose metabolism: 12, 14
- Pyrimidine synthesis: 12, 17
- Histidine metabolism: 12, 10
- Terpenoid backbone biosynthesis: 12, 7
- Pentose and glucuronate interconversions: 11, 11
- Aminosugar metabolism: 11, 12
- Vitamin B2 metabolism: 11, 10
- Phenylalanine metabolism: 11, 10
- Pyrimidine catabolism: 11, 8
- CoA synthesis: 10, 8
- Purine catabolism: 9, 8
- Thiamine metabolism: 7, 5
- Pyruvate metabolism: 6, 5
- Vitamin B12 metabolism: 6, 1
- Alanine and aspartate metabolism: 6, 7
- Drug metabolism: 6, 3
- Vitamin B6 metabolism: 5, 6
- Respiration: 5, 0
- Galactose metabolism: 5, 13
- Glutamate metabolism: 5, 6
- Urea cycle: 4, 3
- Nucleotide salvage pathway: 4, 3
- Cholesterol metabolism: 4, 3
- Propanoate metabolism: 3, 5
- Fatty acid oxidation: 3, 3
- Glutathione metabolism: 3, 6
- Unassigned: 3, 2
- Tyrosine metabolism: 3, 5
- Aminobenzoate degradation: 2, 3
- Butanoate metabolism: 2, 2
- Heme synthesis: 2, 2
- Lysine metabolism: 2, 2
- Nucleotide sugar metabolism: 2, 3
- Sulfur metabolism: 2, 1
- Glyoxylate and dicarboxylate metabolism: 2, 1
- Oxidative phosphorylation: 2, 0
- Others: 2, 2
- Biotin metabolism: 1, 1
- Plant polysaccharide degradation: 1, 0
- Beta-alanine metabolism: 1, 1
- Transport, extracellular: 1, 0
- Transport: 1, 0
- Heparan sulfate degradation: 1, 3
- tRNA Charging: 1, 1
- Tetrahydrobiopterin metabolism: 1, 1
- Miscellaneous: 1, 1
- Inositol phosphate metabolism: 1, 1
- Tryptophan metabolism: 1, 1
- ROS detoxification: 1, 2
- Reactions with no subsystem: 1, 0